Protoporphyrin-IX biosynthesis in Corynebacterium glutamicum ATCC 13032

Class: Porphyrin-containing compound metabolism. Proteins placed by automatic annotation (unreviewed entries).

Sub-pathway: coproporphyrinogen-III from 5-aminolevulinate
Step 1 of 4: porphobilinogen synthase (EC 4.2.1.24). Genes: Cgl0431 (Q8NT79)
  2 5-aminolevulinate = porphobilinogen + 2 H2O + H(+) [RHEA:24064]
